Organism: Sorghum bicolor
Source: MapMan bin assignment (PLAZA 5.0)

Transferase (1):
LOC8072260

Alpha-1,3-glucosyltransferase (1):
LOC8078384

Alpha-1,2 glucosyltransferase (1):
LOC110436308

Flippase (1):
LOC8080689

ALG13-ALG14 transferase heterodimer (4):
LOC8071302, LOC8064605, LOC8056643, LOC8079892

Beta-1,4-mannosyl-transferase (1):
LOC8082012

Alpha-1,3/1,6-mannosyltransferase (1):
- LOC8060461 (alpha-1,3/1,6-mannosyltransferase ALG2)

Alpha-1,2-mannosyltransferase (1):
- LOC8069702 (GDP-Man:Man(3)GlcNAc(2)-PP-Dol alpha-1,2-mannosyltransferase)

Alpha-1,6 mannosyltransferase (1):
LOC8055942

Alpha-1,3-mannosyltransferase (1):
LOC8056549

Alpha-1,2-mannosyltransferase (1):
LOC8081425

Alpha-1,3-glucosyltransferase (1):
- LOC110429710 (probable dolichyl pyrophosphate Man9GlcNAc2 alpha-1,3-glucosyltransferase)

MapMan bin: Protein modification > glycosylation > N-linked glycosylation > dolichol-phosphate-linked oligosaccharide precursor assembly
Identifier: 18.1.1.4
Parent bin: Protein modification > glycosylation > N-linked glycosylation
Child terms with annotated genes: Protein modification > glycosylation > N-linked glycosylation > dolichol-phosphate-linked oligosaccharide precursor assembly > UDP-N-acetylglucosamine-phosphate transferase (ALG7) (1); Protein modification > glycosylation > N-linked glycosylation > dolichol-phosphate-linked oligosaccharide precursor assembly > alpha-1,3-glucosyltransferase (ALG8) (1); Protein modification > glycosylation > N-linked glycosylation > dolichol-phosphate-linked oligosaccharide precursor assembly > alpha-1,2 glucosyltransferase (ALG10) (1); Protein modification > glycosylation > N-linked glycosylation > dolichol-phosphate-linked oligosaccharide precursor assembly > flippase (RFT1) (1); Protein modification > glycosylation > N-linked glycosylation > dolichol-phosphate-linked oligosaccharide precursor assembly > ALG13-ALG14 UDP-N-acetylglucosamine transferase heterodimer (4); Protein modification > glycosylation > N-linked glycosylation > dolichol-phosphate-linked oligosaccharide precursor assembly > beta-1,4-mannosyl-transferase (ALG1) (1); Protein modification > glycosylation > N-linked glycosylation > dolichol-phosphate-linked oligosaccharide precursor assembly > alpha-1,3/1,6-mannosyltransferase (ALG2) (1); Protein modification > glycosylation > N-linked glycosylation > dolichol-phosphate-linked oligosaccharide precursor assembly > alpha-1,2-mannosyltransferase (ALG11) (1); Protein modification > glycosylation > N-linked glycosylation > dolichol-phosphate-linked oligosaccharide precursor assembly > alpha-1,6 mannosyltransferase (ALG12) (1); Protein modification > glycosylation > N-linked glycosylation > dolichol-phosphate-linked oligosaccharide precursor assembly > alpha-1,3-mannosyltransferase (ALG3) (1); Protein modification > glycosylation > N-linked glycosylation > dolichol-phosphate-linked oligosaccharide precursor assembly > alpha-1,2-mannosyltransferase (ALG9) (1); Protein modification > glycosylation > N-linked glycosylation > dolichol-phosphate-linked oligosaccharide precursor assembly > alpha-1,3-glucosyltransferase (ALG6) (1)
